Pathway: Homologous recombination - Massilia oculi
KEGG pathway mtim03440
Organism: Massilia oculi (Prokaryotes > Bacteria > Betaproteobacteria > Massilia)
The steps and any description are KEGG's general ones. This genome's genes are matched to them by orthology.
Class: Genetic Information Processing > Replication and repair

Homologous recombination (HR) is essential for the accurate repair of DNA double-strand breaks (DSBs), potentially lethal lesions. HR takes place in the late S-G2 phase of the cell cycle and involves the generation of a single-stranded region of DNA, followed by strand invasion, formation of a Holliday junction, DNA synthesis using the intact strand as a template, branch migration and resolution. It is investigated that RecA/Rad51 family proteins play a central role. The breast cancer susceptibility protein Brca2 and the RecQ helicase BLM (Bloom syndrome mutated) are tumor suppressors that maintain genome integrity, at least in part, through HR.

## Genes
  recJ (DIR46_01695): single-stranded-DNA-specific exonuclease RecJ [K07462; EC 3.1.-.-]
  DIR46_14600: single-stranded DNA-binding protein [K03111]
  DIR46_22680: DNA repair protein RecO [K03584]
  DIR46_04870: recombination protein RecR [K06187]
  recA (DIR46_16080): recombinase RecA [K03553]
  DIR46_09555: DNA polymerase I [K02335; EC 2.7.7.7]
  DIR46_09740: Holliday junction branch migration protein RuvA [K03550]
  DIR46_09735: Holliday junction branch migration DNA helicase RuvB [K03551; EC 5.6.2.4]
  DIR46_09745: crossover junction endodeoxyribonuclease RuvC [K01159; EC 3.1.21.10]
  DIR46_15295: ATP-dependent DNA helicase RecG [K03655; EC 5.6.2.4]
  recB (DIR46_23820): exodeoxyribonuclease V subunit beta [K03582; EC 3.1.11.5]
  recC (DIR46_23815): exodeoxyribonuclease V subunit gamma [K03583; EC 3.1.11.5]
  recD (DIR46_23825): exodeoxyribonuclease V subunit alpha [K03581; EC 3.1.11.5]
  DIR46_17840: DNA polymerase III subunit alpha [K02337; EC 2.7.7.7]
  DIR46_14925: DNA polymerase III subunit beta [K02338; EC 2.7.7.7]
  DIR46_04880: DNA polymerase III subunit gamma/tau [K02343; EC 2.7.7.7]
  DIR46_15650: DNA polymerase III subunit delta [K02340; EC 2.7.7.7]
  holB (DIR46_00945): DNA polymerase III subunit delta' [K02341; EC 2.7.7.7]
  DIR46_01300: DNA polymerase III subunit epsilon [K02342; EC 2.7.7.7]
  DIR46_01375: DNA polymerase III subunit epsilon [K02342; EC 2.7.7.7]
  DIR46_18605: DNA polymerase III subunit chi [K02339; EC 2.7.7.7]
  DIR46_14460: primosomal protein N' [K04066; EC 5.6.2.4]
  priB (DIR46_20485): primosomal replication protein N [K02686]
